MapMan bin: Protein translocation > peroxisome > PEX19 insertion system > PEX3-recruiting component PEX16
Species: Allium sativum
Database: MapMan bin assignment (PLAZA 5.0)
Identifier: 23.4.2.3
Parent bin: Protein translocation > peroxisome > PEX19 insertion system

Genes assigned to this bin (2):
- Asa7G03285
- Asa7G03291
